Adenosylcobalamin biosynthesis in Ruegeria conchae

Class: Cofactor biosynthesis. Proteins placed by automatic annotation (unreviewed entries).

Sub-pathway: cob(II)yrinate a,c-diamide from precorrin-2 (aerobic route)
Step 9 of 10: hydrogenobyrinic acid a,c-diamide synthase (glutamine-hydrolyzing) (EC 6.3.5.9). Genes: cobB (CLV75_0052, A0A497ZL29)
  hydrogenobyrinate + 2 L-glutamine + 2 ATP + 2 H2O = hydrogenobyrinate a,c-diamide + 2 L-glutamate + 2 ADP + 2 phosphate + 2 H(+) [RHEA:12544]

Sub-pathway: adenosylcobalamin from cob(II)yrinate a,c-diamide
Step 2 of 7: corrinoid adenosyltransferase (EC 2.5.1.17). Genes: CLV75_2879 (A0A497ZET9)
  2 cob(II)yrinate a,c diamide + reduced [electron-transfer flavoprotein] + 2 ATP = 2 adenosylcob(III)yrinate a,c-diamide + 2 triphosphate + oxidized [electron-transfer flavoprotein] + 3 H(+) [RHEA:11528]
  2 cob(II)alamin + reduced [electron-transfer flavoprotein] + 2 ATP = 2 adenosylcob(III)alamin + 2 triphosphate + oxidized [electron-transfer flavoprotein] + 3 H(+) [RHEA:28671]
Step 2 of 7: corrinoid adenosyltransferase (EC 2.5.1.17). Genes: CLV75_1835 (A0A497ZTB8)
  2 cob(II)alamin + reduced [electron-transfer flavoprotein] + 2 ATP = 2 adenosylcob(III)alamin + 2 triphosphate + oxidized [electron-transfer flavoprotein] + 3 H(+) [RHEA:28671]
  2 cob(II)yrinate a,c diamide + reduced [electron-transfer flavoprotein] + 2 ATP = 2 adenosylcob(III)yrinate a,c-diamide + 2 triphosphate + oxidized [electron-transfer flavoprotein] + 3 H(+) [RHEA:11528]
Step 5 of 7: adenosylcobinamide-phosphate guanylyltransferase (EC 2.7.7.62); adenosylcobinamide kinase (EC 2.7.1.156). Genes: CLV75_3197 (A0A497Z7X9)
  adenosylcob(III)inamide phosphate + GTP + H(+) = adenosylcob(III)inamide-GDP + diphosphate [RHEA:22712]
  adenosylcob(III)inamide + ATP = adenosylcob(III)inamide phosphate + ADP + H(+) [RHEA:15769]
  adenosylcob(III)inamide + GTP = adenosylcob(III)inamide phosphate + GDP + H(+) [RHEA:15765]
Step 7 of 7: adenosylcobinamide-GDP ribazoletransferase (EC 2.7.8.26). Genes: cobS (CLV75_0253, A0A497ZST6)
  alpha-ribazole + adenosylcob(III)inamide-GDP = adenosylcob(III)alamin + GMP + H(+) [RHEA:16049]
  alpha-ribazole 5'-phosphate + adenosylcob(III)inamide-GDP = adenosylcob(III)alamin 5'-phosphate + GMP + H(+) [RHEA:23560]

Not placed at a step:
Other members. Genes: cobD (CLV75_1780, A0A497ZHK8), CLV75_0053 (A0A497ZL52), cobQ (CLV75_0082, A0A497ZQ97), CLV75_0055 (A0A497ZQN6), CLV75_0057 (A0A497ZS90), CLV75_0056 (A0A497ZUD0), CLV75_0058 (A0A497ZWU6), CLV75_0059 (A0A498A2K8)
